Solute transport > carrier-mediated transport > ZIP family > metal cation transporter (IAR)
Petunia axillaris, MapMan bin assignment (PLAZA 5.0)

Identifier: 24.2.11.3
Parent bin: Solute transport > carrier-mediated transport > ZIP family

Genes assigned to this bin (1):
- Peaxi162Scf00337g00010
